Organism: Catalinimonas alkaloidigena. Proteins placed by automatic annotation (unreviewed entries).

Sub-pathway: 2-oxobutanoate from L-threonine
Step 1 of 1: threonine ammonia-lyase (EC 4.3.1.19). Genes: ilvA (SAMN05421823_107178, A0A1G9LUV7)
  L-threonine = 2-oxobutanoate + NH4(+) [RHEA:22108]

Sub-pathway: L-isoleucine from 2-oxobutanoate
Step 1 of 4: acetolactate synthase (EC 2.2.1.6). Genes: SAMN05421823_107180 (A0A1G9LV31), SAMN05421823_107181 (A0A1G9LVK9)
  2 pyruvate + H(+) = (2S)-2-acetolactate + CO2 [RHEA:25249]
Step 3 of 4: dihydroxy-acid dehydratase (EC 4.2.1.9). Genes: ilvD (SAMN05421823_107182, A0A1G9LW30)
  (2R)-2,3-dihydroxy-3-methylbutanoate = 3-methyl-2-oxobutanoate + H2O [RHEA:24809]
  (2R,3R)-2,3-dihydroxy-3-methylpentanoate = (S)-3-methyl-2-oxopentanoate + H2O [RHEA:27694]
Step 4 of 4: branched-chain-amino-acid transaminase (EC 2.6.1.42). Genes: SAMN05421823_1134 (A0A1G9SUZ0)
  L-valine + 2-oxoglutarate = 3-methyl-2-oxobutanoate + L-glutamate [RHEA:24813]
  L-leucine + 2-oxoglutarate = 4-methyl-2-oxopentanoate + L-glutamate [RHEA:18321]
  L-isoleucine + 2-oxoglutarate = (S)-3-methyl-2-oxopentanoate + L-glutamate [RHEA:24801]

Not placed at a step:
Other members. Genes: SAMN05421823_107179 (A0A1G9LVD7)

Pathway: L-isoleucine biosynthesis (amino-acid biosynthesis) in Catalinimonas alkaloidigena.
